Pyridoxal 5'-phosphate salvage in Grus americana

Class: Cofactor metabolism. Proteins placed by automatic annotation (unreviewed entries).

Sub-pathway: pyridoxal 5'-phosphate from pyridoxal
Step 1 of 1: pyridoxal kinase (EC 2.7.1.35). Genes: Pdxk (GRUAME_R00847, A0A850TC22)
  pyridoxal + ATP = pyridoxal 5'-phosphate + ADP + H(+) [RHEA:10224]
  pyridoxine + ATP = pyridoxine 5'-phosphate + ADP + H(+) [RHEA:25108]
  pyridoxamine + ATP = pyridoxamine 5'-phosphate + ADP + H(+) [RHEA:25104]

Sub-pathway: pyridoxal 5'-phosphate from pyridoxine 5'-phosphate
Step 1 of 1: pyridoxal 5'-phosphate synthase (EC 1.4.3.5). Genes: Pnpo (GRUAME_R05213, A0A850TVD6)
  pyridoxine 5'-phosphate + O2 = pyridoxal 5'-phosphate + H2O2 [RHEA:15149]
  pyridoxamine 5'-phosphate + O2 + H2O = pyridoxal 5'-phosphate + H2O2 + NH4(+) [RHEA:15817]
